Glycine, serine and threonine metabolism in Mycoplasma haemolamae (strain Purdue)
Subsystem of Path2Models BMID000000142498, a genome-scale metabolic model of Mycoplasma haemolamae (strain Purdue). It holds 1 reaction and 1 gene.
The model assigns no subsystems; reactions are grouped by the KEGG pathway of their KEGG reaction, so a group may be only a fragment of its pathway. Arrows are two-way because the pipeline did not curate directions.

reaction | equation | compartment | EC | gene rule | PMID
2-Phospho-D-glycerate 2,3-phosphomutase | 3-phospho-D-glycerate <=> 2-phospho-D-glycerate | intracellular | 5.4.2.1, 5.4.2.4 | MHLP_00190 | -